Organism: Pseudomonas mucidolens. Proteins placed by automatic annotation (unreviewed entries).

Sub-pathway: (R)-lactate from methylglyoxal
Step 1 of 2: lactoylglutathione lyase (EC 4.4.1.5). Genes: SAMN05216202_2305 (A0A1H2MUH0)
  (R)-S-lactoylglutathione = methylglyoxal + glutathione [RHEA:19069]
Step 2 of 2: hydroxyacylglutathione hydrolase (EC 3.1.2.6). Genes: gloB (SAMN05216202_1879, A0A1H2MK97)
  an S-(2-hydroxyacyl)glutathione + H2O = a 2-hydroxy carboxylate + glutathione + H(+) [RHEA:21864]

Pathway: methylglyoxal degradation (secondary metabolite metabolism) in Pseudomonas mucidolens.
